A KEGG organism pathway
Organism: Bos javanicus (banteng) (Eukaryotes > Animals > Mammals > Artiodactyla)
Projected from a reference pathway through KEGG orthologs, so not all of it need apply to this organism.
Only part of this genome's gene assignments is listed here.

Interactions and regulation (reference wiring, genes placed by orthology):
Key: -> activation, -| inhibition, => induced expression, =| repressed expression, --- binding, -+- dissociation, ..> indirect effect, -/- lost interaction, ... state change.
MAPT -| ND1 group (ND1, ND3, ND4, ND4L, ND6, NDUFV1, NDUFV2, NDUFA2, NDUFA5, NDUFA8, NDUFA9, NDUFAB1, NDUFA12, NDUFA13, NDUFB2, NDUFB5, NDUFB8, NDUFB10, NDUFB11, NDUFS1, NDUFS5, NDUFS6, NDUFS8, NDUFC2, 133249858 [NDUFV2], 133252830 [NDUFA2], 133248622 [NDUFA3], 133235372 [NDUFAB1], 133259419 [NDUFB2], 133251279 [NDUFB3], 133243428 [NDUFB8])
Manganese(2+) -| SDHC/133258534 [SDHC]
RTN4 -| BACE1/BACE2
Hg -| MME
APOE -> LRP1
Amyloid beta protein 40/Amyloid beta protein 42 -> PPID
Amyloid beta protein 40/Amyloid beta protein 42 -| COX3 group (COX3, COX1, 133234369 [COX5A], 133235492 [COX5B], 133260159 [COX6C], 133243418 [COX7A], 133254424 [COX7A], 133241396 [COX8]); HSD17B10
PPID -> VDAC1 group (VDAC1, VDAC2, VDAC3, SLC25A31, SLC25A4, SLC25A6, SLC25A5, 133247860 [VDAC2])
APAF1 -> CASP9
CASP9 -> CASP3
Amyloid beta protein 40/Amyloid beta protein 42 -> FAS/TNFRSF1A; CHRM1/CHRM3/GRM5; AGER; GRIN2A/GRIN2C/GRIN2D; CACNA1C/CACNA1D/CACNA1S; 133234299 [CHRNA7]
Amyloid beta protein 40/Amyloid beta protein 42 -> DKK1/DKK4/DKK2 (indirect effect)
CHRM1/CHRM3/GRM5 -> 133252724 [GNAQ]
133252724 [GNAQ] -> PLCB3 group (PLCB3, PLCB2, PLCB1, PLCB4)
PLCB3 group -> D-myo-Inositol 1,4,5-trisphosphate
D-myo-Inositol 1,4,5-trisphosphate -> ITPR1/ITPR2
FAS/TNFRSF1A -> FADD
FADD -> CASP8
CASP8 -> CASP3
DKK1/DKK4/DKK2 -| WNT1 group (WNT1, WNT2B, WNT2, WNT4, WNT5A, WNT5B, WNT6, WNT10A, WNT10B, WNT11, WNT16)
WNT1 group -> the complex of LRP5/LRP6 + FZD7 group (FZD7, FZD1, FZD2, FZD3, FZD4, FZD5, FZD8, FZD6, FZD10, FZD9)
the complex of LRP5/LRP6 + FZD7 group -> DVL1/DVL2/DVL3
DVL1/DVL2/DVL3 -| GSK3B
GSK3B -> MAPT (phosphorylation)
GSK3B -| CTNNB1 (phosphorylation)
MAPT -| TUBB2A group (TUBB2A, TUBB, TUBB6, TUBB4A, TUBB4B, TUBB1, 133236780 [TUBB], 133240301 [TUBB])
AGER -> CYBB/NOX4; KRAS/NRAS
KRAS/NRAS -> ARAF/BRAF/RAF1
ARAF/BRAF/RAF1 -> MAP2K1/MAP2K2 (phosphorylation)
MAP2K1/MAP2K2 -> MAPK1/MAPK3 (phosphorylation)
CYBB/NOX4 -> Superoxide
Superoxide -> RELA/NFKB1
RELA/NFKB1 => NOS2; PTGS2; TNF; IL6; IL1B; CSF1
Calcium cation -> PPP3CB group (PPP3CB, PPP3CA, PPP3CC, PPP3R2, PPP3R1); NOS1; CAPN1/CAPN2; 133233461 [CALM]
Calcium cation -> MAPK1/MAPK3 (indirect effect)
MAPK1/MAPK3 -> CASP3
133233461 [CALM] -> PPP3CB group
PPP3CB group -> BAD (dephosphorylation)
PPP3CB group -> GSK3B
GSK3B -> ARAF/BRAF/RAF1; MAP2K1/MAP2K2 (phosphorylation)
NOS1 -> Nitric oxide
PSEN1/PSEN2 -> RYR3; ITPR1/ITPR2
PSEN1/PSEN2 -| EIF2AK3; ERN1
PSEN1/PSEN2 -| ATF6 (indirect effect)
EIF2AK3 -> EIF2S1
EIF2S1 -> ATF4
ATF4 => DDIT3
ERN1 -> XBP1
ERN1 --- TRAF2
TRAF2 -> MAP3K5
MAP3K5 -> MAP2K7 (phosphorylation)
MAP2K7 -> MAPK8/MAPK10/MAPK9 (phosphorylation)
ATF6 => XBP1; DDIT3
Amyloid beta protein 40/Amyloid beta protein 42 -| the complex of PSMA6 group (PSMA6, PSMA2, PSMA4, PSMA8, PSMA7, PSMA5, PSMA1, PSMA3, PSMB6, PSMB3, PSMB2, PSMB5, PSMB1, 133253746 [PSMA2]) + PSMC6 group (PSMC6, PSMC3, PSMD2, PSMD3, PSMD12, PSMD11, PSMD6, PSMD14, PSMD8, ADRM1, SEM1, 133227659 [PSMC6])
Zinc cation -> GSK3B
Amyloid beta protein 40/Amyloid beta protein 42 -> MAP3K5
Fe2+ -> CDK5
CDK5 -> GSK3B
CDK5 -> MAPT (phosphorylation)
CASP3 -> MAPT
CASP7 -> MAPT
PSEN1 -> GSK3B
GSK3B -| KIF5A group (KIF5A, KIF5B, KIF5C, KLC3, KLC1, KLC4, KLC2) (phosphorylation)
[Protein]-N(epsilon)-(carboxymethyl)lysine/[Protein]-N(epsilon)-(carboxyethyl)lysine/[Protein]-pyrraline -> AGER
TNF -> TNFRSF1A
MAPK8/MAPK10/MAPK9 -| IRS1/IRS4/133238687 [IRS3] (phosphorylation)
IRS1/IRS4/133238687 [IRS3] -> PIK3CD group (PIK3CD, PIK3CA, PIK3CB, PIK3R1, PIK3R3, PIK3R2)
PIK3CD group -> Phosphatidylinositol-3,4,5-trisphosphate
Phosphatidylinositol-3,4,5-trisphosphate -> AKT3/AKT2/AKT1
CHUK/IKBKB/IKBKG -| IRS1/IRS4/133238687 [IRS3] (phosphorylation)
MTOR -| the complex of ULK1/ULK2 + ATG13 + RB1CC1 + ATG101 (phosphorylation)
the complex of BECN2/BECN1 + PIK3R4 + PIK3C3 + ATG14 -> 1-Phosphatidyl-1D-myo-inositol 3-phosphate
1-Phosphatidyl-1D-myo-inositol 3-phosphate -> WIPI1/WIPI2
ATG2B/ATG2A --- WIPI1/WIPI2

Genes:
GAPDH (133248255): glyceraldehyde 3-phosphate dehydrogenase (phosphorylating) [K00134; EC 1.2.1.12]
WNT2B (133244096): wingless-type MMTV integration site family, member 2 [K00182]
WNT2 (133246085): wingless-type MMTV integration site family, member 2 [K00182]
SDHC (133237994): succinate dehydrogenase (ubiquinone) cytochrome b560 subunit [K00236]
133258534: succinate dehydrogenase (ubiquinone) cytochrome b560 subunit [K00236]
WNT4 (133233807): wingless-type MMTV integration site family, member 4 [K00408]
CYTB (7901819): ubiquinol-cytochrome c reductase cytochrome b subunit [K00412]
133260128: ubiquinol-cytochrome c reductase cytochrome c1 subunit [K00413]
133244656: ubiquinol-cytochrome c reductase subunit 6 [K00416]
133251253: ubiquinol-cytochrome c reductase subunit 8 [K00418]
133229064: ubiquinol-cytochrome c reductase subunit 9 [K00419]
WNT5A (133235297): wingless-type MMTV integration site family, member 5 [K00444]
WNT5B (133248330): wingless-type MMTV integration site family, member 5 [K00444]
WNT6 (133229041): wingless-type MMTV integration site family, member 6 [K00445]
PIK3C3 (133237490): phosphatidylinositol 3-kinase [K00914; EC 2.7.1.137]
PIK3CD (133227815): phosphatidylinositol-4,5-bisphosphate 3-kinase catalytic subunit alpha/beta/delta [K00922; EC 2.7.1.153]
PIK3CA (133246704): phosphatidylinositol-4,5-bisphosphate 3-kinase catalytic subunit alpha/beta/delta [K00922; EC 2.7.1.153]
PIK3CB (133249688): phosphatidylinositol-4,5-bisphosphate 3-kinase catalytic subunit alpha/beta/delta [K00922; EC 2.7.1.153]
WNT10A (133229034): wingless-type MMTV integration site family, member 10 [K01357]
WNT10B (133247447): wingless-type MMTV integration site family, member 10 [K01357]
CAPN1 (133241417): calpain-1 [K01367; EC 3.4.22.52]
WNT11 (133226876): wingless-type MMTV integration site family, member 11 [K01384]
MME (133248148): neprilysin [K01389; EC 3.4.24.11]
IDE (133239175): insulysin [K01408; EC 3.4.24.56]
WNT16 (133246348): wingless-type MMTV integration site family, member 16 [K01558]
APAF1 (133247772): apoptotic protease-activating factor [K02084]
APC2 (133251203): adenomatosis polyposis coli protein [K02085]
APC (133255512): adenomatosis polyposis coli protein [K02085]
CDK5 (133246654): cyclin-dependent kinase 5 [K02090; EC 2.7.11.22]
CTNNB1 (133235098): catenin beta 1 [K02105]
ATP8 (7901811): F-type H+-transporting ATPase subunit 8 [K02125]
ATP6 (7901812): F-type H+-transporting ATPase subunit a [K02126]
133231026: F-type H+-transporting ATPase subunit b [K02127]
ATP5PB (133244112): F-type H+-transporting ATPase subunit b [K02127]
ATP5MC1 (133232272): F-type H+-transporting ATPase subunit c [K02128]
ATP5MC2 (133247291): F-type H+-transporting ATPase subunit c [K02128]
133247501: F-type H+-transporting ATPase subunit c [K02128]
ATP5MC3 (133258345): F-type H+-transporting ATPase subunit c [K02128]
ATP5F1A (133237695): F-type H+-transporting ATPase subunit alpha [K02132]
133247622: F-type H+-transporting ATPase subunit alpha [K02132]
ATP5F1B (133247689): F-type H+-transporting ATPase subunit beta [K02133; EC 7.1.2.2]
ATP5F1D (133251196): F-type H+-transporting ATPase subunit delta [K02134]
ATP5F1E (133259471): F-type H+-transporting ATPase subunit epsilon [K02135]
ATP5F1C (133258968): F-type H+-transporting ATPase subunit gamma [K02136]
ATP5PO (133241157): F-type H+-transporting ATPase subunit O [K02137]
ATP5PD (133232893): F-type H+-transporting ATPase subunit d [K02138]
AXIN1 (133238017): axin 1 [K02157]
BAD (133241390): Bcl-2-antagonist of cell death [K02158]
DKK1 (133239112): dickkopf 1/2/4 [K02165]
DKK4 (133240054): dickkopf 1/2/4 [K02165]
DKK2 (133249284): dickkopf 1/2/4 [K02165]
133233461: calmodulin-alpha-like [K02183]
CASP3 (133239873): caspase 3 [K02187; EC 3.4.22.56]
FZD2 (133232550): frizzled 2 [K02235]
COX1 (7901809): cytochrome c oxidase subunit 1 [K02256; EC 7.1.1.9]
COX3 (7901813): cytochrome c oxidase subunit 3 [K02262]
133234369: cytochrome c oxidase subunit 5a [K02264]
133235492: cytochrome c oxidase subunit 5b [K02265]
133260159: cytochrome c oxidase subunit 6c [K02268]
133243418: cytochrome c oxidase subunit 7A2, mitochondrial [K02270]
133254424: cytochrome c oxidase subunit 7A2, mitochondrial-like [K02270]
133241396: cytochrome c oxidase subunit 8 [K02273]
FZD3 (133252443): frizzled 3 [K02329]
DVL1 (133227937): segment polarity protein dishevelled [K02353]
DVL2 (133232041): segment polarity protein dishevelled [K02353]
DVL3 (133246167): segment polarity protein dishevelled [K02353]
FZD4 (133241028): frizzled 4 [K02354]
FADD (133241586): FAS-associated death domain protein [K02373]
FZD5 (133227871): frizzled 5/8 [K02375]
FZD8 (133259069): frizzled 5/8 [K02375]
FZD6 (133260647): frizzled 6 [K02376]
FZD7 (133227272): frizzled 1/7 [K02432]
FZD1 (133245807): frizzled 1/7 [K02432]
NFKB1 (133249306): nuclear factor NF-kappa-B p105 subunit [K02580]
PIK3R1 (133233505): phosphoinositide-3-kinase regulatory subunit alpha/beta/delta [K02649]
PIK3R3 (133244661): phosphoinositide-3-kinase regulatory subunit alpha/beta/delta [K02649]
PIK3R2 (133250392): phosphoinositide-3-kinase regulatory subunit alpha/beta/delta [K02649]
PSMA1 (133261916): 20S proteasome subunit alpha 6 [K02725; EC 3.4.25.1]
PSMA2 (133246315): 20S proteasome subunit alpha 2 [K02726; EC 3.4.25.1]
133253746: 20S proteasome subunit alpha 2 [K02726; EC 3.4.25.1]
PSMA3 (133254761): 20S proteasome subunit alpha 7 [K02727; EC 3.4.25.1]
PSMA4 (133234322): 20S proteasome subunit alpha 3 [K02728; EC 3.4.25.1]
PSMA5 (133244166): 20S proteasome subunit alpha 5 [K02729; EC 3.4.25.1]
PSMA6 (133233953): 20S proteasome subunit alpha 1 [K02730; EC 3.4.25.1]
PSMA8 (133237551): 20S proteasome subunit alpha 4 [K02731; EC 3.4.25.1]
PSMA7 (133259447): 20S proteasome subunit alpha 4 [K02731; EC 3.4.25.1]
PSMB1 (133254338): 20S proteasome subunit beta 6 [K02732; EC 3.4.25.1]
PSMB2 (133244859): 20S proteasome subunit beta 4 [K02734; EC 3.4.25.1]
PSMB3 (133232322): 20S proteasome subunit beta 3 [K02735; EC 3.4.25.1]
PSMB5 (133255833): 20S proteasome subunit beta 5 [K02737; EC 3.4.25.1]
PSMB6 (133232015): 20S proteasome subunit beta 1 [K02738; EC 3.4.25.1]
FZD10 (133228732): frizzled 9/10 [K02842]
FZD9 (133238615): frizzled 9/10 [K02842]
PSMD2 (133246110): 26S proteasome regulatory subunit N1 [K03028]
PSMD14 (133259411): 26S proteasome regulatory subunit N11 [K03030]
PSMD8 (133230530): 26S proteasome regulatory subunit N12 [K03031]
PSMD3 (133232370): 26S proteasome regulatory subunit N3 [K03033]
PSMD12 (133232675): 26S proteasome regulatory subunit N5 [K03035]
PSMD11 (133231817): 26S proteasome regulatory subunit N6 [K03036]
PSMD6 (133235255): 26S proteasome regulatory subunit N7 [K03037]
133227659: 26S proteasome regulatory subunit T4 [K03064]
PSMC6 (133255617): 26S proteasome regulatory subunit T4 [K03064]
PSMC3 (133227059): 26S proteasome regulatory subunit T5 [K03065]
LRP5 (133241562): low density lipoprotein receptor-related protein 5/6 [K03068]
LRP6 (133248091): low density lipoprotein receptor-related protein 5/6 [K03068]
GSK3B (133237455): glycogen synthase kinase 3 beta [K03083; EC 2.7.11.26]
FRAT2 (133239237): frequently rearranged in advanced T-cell lymphomas 2 [K03096]
CSNK2B (133236900): casein kinase II subunit beta [K03115]
TNF (133236889): tumor necrosis factor superfamily, member 2 [K03156]
TNFRSF1A (133248262): tumor necrosis factor receptor superfamily member 1A [K03158]
TRAF2 (133257791): TNF receptor-associated factor 2 [K03173; EC 2.3.2.27]
WNT1 (133247450): wingless-type MMTV integration site family, member 1 [K03209]
EIF2S1 (133254854): translation initiation factor 2 subunit 1 [K03237]
CAPN2 (133227620): calpain-2 [K03853; EC 3.4.22.53]
ND1 (7901820): NADH-ubiquinone oxidoreductase chain 1 [K03878; EC 7.1.1.2]
ND3 (7901814): NADH-ubiquinone oxidoreductase chain 3 [K03880; EC 7.1.1.2]
ND4 (7901816): NADH-ubiquinone oxidoreductase chain 4 [K03881; EC 7.1.1.2]
ND4L (7901815): NADH-ubiquinone oxidoreductase chain 4L [K03882; EC 7.1.1.2]
ND6 (7901818): NADH-ubiquinone oxidoreductase chain 6 [K03884; EC 7.1.1.2]
NDUFS1 (133227662): NADH dehydrogenase (ubiquinone) Fe-S protein 1 [K03934; EC 7.1.1.2]
NDUFS5 (133244799): NADH dehydrogenase (ubiquinone) Fe-S protein 5 [K03938]
NDUFS6 (133233789): NADH dehydrogenase (ubiquinone) Fe-S protein 6 [K03939]
NDUFS8 (133241556): NADH dehydrogenase (ubiquinone) Fe-S protein 8 [K03941; EC 7.1.1.2]
NDUFV1 (133241546): NADH dehydrogenase (ubiquinone) flavoprotein 1 [K03942; EC 7.1.1.2]
NDUFV2 (133237645): NADH dehydrogenase (ubiquinone) flavoprotein 2 [K03943; EC 7.1.1.2]
133249858: NADH dehydrogenase (ubiquinone) flavoprotein 2 [K03943; EC 7.1.1.2]
NDUFA2 (133251368): NADH dehydrogenase (ubiquinone) 1 alpha subcomplex subunit 2 [K03946]
133252830: NADH dehydrogenase (ubiquinone) 1 alpha subcomplex subunit 2 [K03946]
133248622: NADH dehydrogenase (ubiquinone) 1 alpha subcomplex subunit 3 [K03947]
NDUFA5 (133246359): NADH dehydrogenase (ubiquinone) 1 alpha subcomplex subunit 5 [K03949]
NDUFA8 (133257499): NADH dehydrogenase (ubiquinone) 1 alpha subcomplex subunit 8 [K03952]
NDUFA9 (133248283): NADH dehydrogenase (ubiquinone) 1 alpha subcomplex subunit 9 [K03953]
133235372: NADH dehydrogenase (ubiquinone) 1 alpha/beta subcomplex 1, acyl-carrier protein [K03955]
NDUFAB1 (133238392): NADH dehydrogenase (ubiquinone) 1 alpha/beta subcomplex 1, acyl-carrier protein [K03955]
NDUFB2 (133246506): NADH dehydrogenase (ubiquinone) 1 beta subcomplex subunit 2 [K03958]
133259419: NADH dehydrogenase (ubiquinone) 1 beta subcomplex subunit 2 [K03958]
133251279: NADH dehydrogenase (ubiquinone) 1 beta subcomplex subunit 3 [K03959]
NDUFB5 (133246699): NADH dehydrogenase (ubiquinone) 1 beta subcomplex subunit 5 [K03961]
NDUFB8 (133239292): NADH dehydrogenase (ubiquinone) 1 beta subcomplex subunit 8 [K03964]
133243428: NADH dehydrogenase (ubiquinone) 1 beta subcomplex subunit 8 [K03964]
NDUFB10 (133238101): NADH dehydrogenase (ubiquinone) 1 beta subcomplex subunit 10 [K03966]
NDUFC2 (133241082): NADH dehydrogenase (ubiquinone) 1 subunit C2 [K03968]
CHRM1 (133241341): muscarinic acetylcholine receptor M1 [K04129]
CHRM3 (133240344): muscarinic acetylcholine receptor M3 [K04131]
PPP3CB (133240473): serine/threonine-protein phosphatase 2B catalytic subunit [K04348; EC 3.1.3.16]
PPP3CA (133249319): serine/threonine-protein phosphatase 2B catalytic subunit [K04348; EC 3.1.3.16]
PPP3CC (133253335): serine/threonine-protein phosphatase 2B catalytic subunit [K04348; EC 3.1.3.16]
BRAF (133246503): B-Raf proto-oncogene serine/threonine-protein kinase [K04365; EC 2.7.11.1]
RAF1 (133235543): RAF proto-oncogene serine/threonine-protein kinase [K04366; EC 2.7.11.1]
MAP2K1 (133255661): mitogen-activated protein kinase kinase 1 [K04368; EC 2.7.12.2]
MAP2K2 (133250870): mitogen-activated protein kinase kinase 2 [K04369; EC 2.7.12.2]
MAPK1 (133229177): mitogen-activated protein kinase 1/3 [K04371; EC 2.7.11.24]
MAPK3 (133238450): mitogen-activated protein kinase 1/3 [K04371; EC 2.7.11.24]
ATF4 (133248413): cyclic AMP-dependent transcription factor ATF-4 [K04374]
MAPT (133232599): microtubule-associated protein tau [K04380]
AXIN2 (133232984): axin 2 [K04385]
FAS (133239139): tumor necrosis factor receptor superfamily member 6 [K04390]
CASP7 (133239422): caspase 7 [K04397; EC 3.4.22.60]
CASP8 (133227120): caspase 8 [K04398; EC 3.4.22.61]
CASP9 (133227983): caspase 9 [K04399; EC 3.4.22.62]
MAP3K5 (133254071): mitogen-activated protein kinase kinase kinase 5 [K04426; EC 2.7.11.25]
MAP2K7 (133250747): mitogen-activated protein kinase kinase 7 [K04431; EC 2.7.12.2]
MAPK8 (133240572): mitogen-activated protein kinase 8/9/10 (c-Jun N-terminal kinase) [K04440; EC 2.7.11.24]
MAPK10 (133249809): mitogen-activated protein kinase 8/9/10 (c-Jun N-terminal kinase) [K04440; EC 2.7.11.24]
MAPK9 (133250268): mitogen-activated protein kinase 8/9/10 (c-Jun N-terminal kinase) [K04440; EC 2.7.11.24]
DDIT3 (133247656): DNA damage-inducible transcript 3 [K04452]
AKT3 (133227689): RAC serine/threonine-protein kinase [K04456; EC 2.7.11.1]
AKT2 (133230605): RAC serine/threonine-protein kinase [K04456; EC 2.7.11.1]
AKT1 (133234666): RAC serine/threonine-protein kinase [K04456; EC 2.7.11.1]
CHUK (133239280): inhibitor of nuclear factor kappa-B kinase subunit alpha [K04467; EC 2.7.11.10]
PSEN1 (133254934): presenilin 1 [K04505; EC 3.4.23.-]
IL1B (133257086): interleukin 1 beta [K04519]
BACE1 (133261787): beta-site APP-cleaving enzyme 1 (memapsin 2) [K04521; EC 3.4.23.46]
PSEN2 (133227656): presenilin 2 [K04522; EC 3.4.23.-]
APOE (133230747): apolipoprotein E [K04524]
INS (133241617): insulin [K04526]
SNCA (133249368): alpha-synuclein [K04528]
LRP1 (133247660): low-density lipoprotein receptor-related protein 1 (alpha-2-macroglobulin receptor) [K04550]
GRM5 (133241022): metabotropic glutamate receptor 5 [K04604]
133252724: guanine nucleotide-binding protein G(q) subunit alpha [K04634]
RELA (133241457): transcription factor p65 [K04735]
133234299: nicotinic acetylcholine receptor alpha-7 [K04809]
CACNA1C (133248333): voltage-dependent calcium channel L type alpha-1C [K04850]
CACNA1D (133235310): voltage-dependent calcium channel L type alpha-1D [K04851]
CACNA1S (133228225): voltage-dependent calcium channel L type alpha-1S [K04857]
ITPR1 (133235182): inositol 1,4,5-triphosphate receptor type 1 [K04958]
ITPR2 (133247993): inositol 1,4,5-triphosphate receptor type 2 [K04959]
RYR3 (133256003): ryanodine receptor 3 [K04963]
GRIN2A (133238225): glutamate receptor ionotropic, NMDA 2A [K05209]
GRIN2C (133232903): glutamate receptor ionotropic, NMDA 2C [K05211]
GRIN2D (133230872): glutamate receptor ionotropic, NMDA 2D [K05212]
IL6 (133245937): interleukin 6 [K05405]
CSF1 (133244141): macrophage colony-stimulating factor 1 [K05453]
ATP2A2 (133228403): P-type Ca2+ transporter type 2A [K05853; EC 7.2.2.10]
ATP2A3 (133231945): P-type Ca2+ transporter type 2A [K05853; EC 7.2.2.10]
ATP2A1 (133238432): P-type Ca2+ transporter type 2A [K05853; EC 7.2.2.10]
PLCB3 (133241372): phosphatidylinositol phospholipase C, beta [K05858; EC 3.1.4.11]
PLCB2 (133256051): phosphatidylinositol phospholipase C, beta [K05858; EC 3.1.4.11]
PLCB1 (133258896): phosphatidylinositol phospholipase C, beta [K05858; EC 3.1.4.11]
PLCB4 (133258898): phosphatidylinositol phospholipase C, beta [K05858; EC 3.1.4.11]
VDAC1 (133251267): voltage-dependent anion channel protein 1 [K05862]
SLC25A31 (133228630): solute carrier family 25 (mitochondrial adenine nucleotide translocator), member 4/5/6/31 [K05863]
SLC25A4 (133239883): solute carrier family 25 (mitochondrial adenine nucleotide translocator), member 4/5/6/31 [K05863]
SLC25A6 (133242189): solute carrier family 25 (mitochondrial adenine nucleotide translocator), member 4/5/6/31 [K05863]
SLC25A5 (133242390): solute carrier family 25 (mitochondrial adenine nucleotide translocator), member 4/5/6/31 [K05863]
PPID (133228668): peptidyl-prolyl isomerase D [K05864; EC 5.2.1.8]
ADAM17 (133257459): disintegrin and metalloproteinase domain-containing protein 17 [K06059; EC 3.4.24.86]
PSENEN (133230513): presenilin enhancer 2 [K06170]
NCSTN (133238452): nicastrin [K06171]
APH1A (133242051): gamma-secretase subunit APH-1 [K06172]
APH1B (133256193): gamma-secretase subunit APH-1 [K06172]
PPP3R2 (133253092): serine/threonine-protein phosphatase 2B regulatory subunit [K06268]
PPP3R1 (133257231): serine/threonine-protein phosphatase 2B regulatory subunit [K06268]
ADRM1 (133259441): 26S proteasome regulatory subunit N13 [K06691]
ADAM10 (133256234): disintegrin and metalloproteinase domain-containing protein 10 [K06704; EC 3.4.24.81]
MTOR (133227796): serine/threonine-protein kinase mTOR [K07203; EC 2.7.11.1]
IKBKB (133240049): inhibitor of nuclear factor kappa-B kinase subunit beta [K07209; EC 2.7.11.10]
IKBKG (133242832): inhibitor of nuclear factor kappa-B kinase subunit gamma [K07210]
133236780: tubulin beta [K07375]
TUBB2A (133236784): tubulin beta [K07375]
TUBB (133236932): tubulin beta [K07375]
TUBB6 (133237671): tubulin beta [K07375]
133240301: tubulin beta [K07375]
TUBB4A (133250794): tubulin beta [K07375]
TUBB4B (133257831): tubulin beta [K07375]
TUBB1 (133259468): tubulin beta [K07375]
BACE2 (133250616): beta-site APP-cleaving enzyme 2 (memapsin 1) [K07747; EC 3.4.23.45]
KRAS (133248006): GTPase KRas [K07827]
NRAS (133243503): GTPase NRas [K07828]
ULK2 (133232140): serine/threonine-protein kinase ULK2 [K08269; EC 2.7.11.1]
ATG13 (133227038): autophagy-related protein 13 [K08331]
PIK3R4 (133252296): phosphoinositide-3-kinase, regulatory subunit 4 [K08333; EC 2.7.11.1]
BECN2 (133227416): beclin [K08334]
BECN1 (133232484): beclin [K08334]
HSD17B10 (133243377): 3-hydroxyacyl-CoA dehydrogenase / 3-hydroxy-2-methylbutyryl-CoA dehydrogenase [K08683; EC 1.1.1.35, 1.1.1.178]
ARAF (133243257): A-Raf proto-oncogene serine/threonine-protein kinase [K08845; EC 2.7.11.1]
ERN1 (133232644): serine/threonine-protein kinase/endoribonuclease IRE1 [K08852; EC 2.7.11.1, 3.1.26.-]
EIF2AK3 (133257109): eukaryotic translation initiation factor 2-alpha kinase 3 [K08860; EC 2.7.11.1]
XBP1 (133229036): X box-binding protein 1 [K09027]
ATF6 (133237788): cyclic AMP-dependent transcription factor ATF-6 alpha [K09054]
KIF5A (133247633): kinesin family member 5 (plus-end-directed kinesin ATPase) [K10396; EC 5.6.1.3]
KIF5B (133259120): kinesin family member 5 (plus-end-directed kinesin ATPase) [K10396; EC 5.6.1.3]
KIF5C (133260230): kinesin family member 5 (plus-end-directed kinesin ATPase) [K10396; EC 5.6.1.3]
KLC3 (133230770): kinesin light chain [K10407]
KLC1 (133234648): kinesin light chain [K10407]
KLC4 (133236288): kinesin light chain [K10407]
KLC2 (133241484): kinesin light chain [K10407]
SEM1 (133235189): 26 proteasome complex subunit DSS1 [K10881]
NDUFB11 (133243247): NADH dehydrogenase (ubiquinone) 1 beta subcomplex subunit 11 [K11351]
NDUFA12 (133247241): NADH dehydrogenase (ubiquinone) 1 alpha subcomplex subunit 12 [K11352]
NDUFA13 (133250338): NADH dehydrogenase (ubiquinone) 1 alpha subcomplex subunit 13 [K11353]
PTGS2 (133228103): prostaglandin-endoperoxide synthase 2 [K11987; EC 1.14.99.1]
NOS1 (133228866): nitric-oxide synthase, brain [K13240; EC 1.14.13.39]
NOS2 (133231844): nitric-oxide synthase, inducible [K13241; EC 1.14.13.39]
SLC39A1 (133240478): solute carrier family 39 (zinc transporter), member 1/2/3 [K14709]
SLC39A3 (133250920): solute carrier family 39 (zinc transporter), member 1/2/3 [K14709]
SLC39A2 (133255946): solute carrier family 39 (zinc transporter), member 1/2/3 [K14709]
SLC39A4 (133260092): solute carrier family 39 (zinc transporter), member 4 [K14710]
SLC39A7 (133236087): solute carrier family 39 (zinc transporter), member 7 [K14713]
SLC39A8 (133249315): solute carrier family 39 (zinc transporter), member 8 [K14714]
SLC39A10 (133261913): solute carrier family 39 (zinc transporter), member 10 [K14716]
VDAC2 (133240651): voltage-dependent anion channel protein 2 [K15040]
133247860: voltage-dependent anion channel protein 2 [K15040]
VDAC3 (133240053): voltage-dependent anion channel protein 3 [K15041]
IRS1 (133229939): insulin receptor substrate 1 [K16172]
133238687: insulin receptor substrate 3 [K17445]
IRS4 (133243027): insulin receptor substrate 4 [K17446]
RB1CC1 (133260418): RB1-inducible coiled-coil protein 1 [K17589]
ATG14 (133254741): beclin 1-associated autophagy-related key regulator [K17889]
ATG2B (133234562): autophagy-related protein 2 [K17906]
ATG2A (133241402): autophagy-related protein 2 [K17906]
WIPI1 (133232980): autophagy-related protein 18 [K17908]
WIPI2 (133238789): autophagy-related protein 18 [K17908]
AGER (133236466): receptor for advanced glycosylation end products [K19722]
ATG101 (133247383): autophagy-related protein 101 [K19730]
RTN4 (133257019): reticulon-4 [K20720]
MCU (133240464): calcium uniporter protein, mitochondrial [K20858]
ULK1 (133228714): serine/threonine-protein kinase ULK1 [K21357; EC 2.7.11.1]
CYBB (133243489): NADPH oxidase 2 [K21421; EC 1.-.-.-]
NOX4 (133241019): NADPH oxidase 4 [K21423; EC 1.6.3.-]

The pathway described above: Alzheimer disease - Bos javanicus (banteng)
KEGG pathway bjv05010
Class: Human Diseases > Neurodegenerative disease
